MapMan bin: Protein biosynthesis > translation elongation > eEF2 mRNA-translocation factor activity > regulatory eEF2 diphthamide-modification > diphthamide synthetase (DPH6)
Species: Chenopodium quinoa
Database: MapMan bin assignment (MapMan store resource 546)
Identifier: 17.4.2.2.6
Parent bin: Protein biosynthesis > translation elongation > eEF2 mRNA-translocation factor activity > regulatory eEF2 diphthamide-modification

Genes assigned to this bin (2):
- aur62010111-ra
- aur62013106-ra
